Carbohydrate-active enzymes of one genome, by CAZy family (locus or protein name [GenBank protein]).
Glycoside Hydrolases (GH) in 11 proteins; GlycosylTransferases (GT) in 10 proteins; Carbohydrate Esterases (CE) in 1 proteins; Carbohydrate-Binding Modules (CBM) in 3 proteins

GH4 (1): GYK47_04755 [QIC18715.1]
GH13 (3): GYK47_01695 (PulA) [QIC18321.1]; GYK47_01670 (PulA) [QIC18317.1]; GYK47_05070 [QIC18766.1]
GH25 (2): GYK47_03105 [QIC18527.1]; GYK47_00010 [QIC18081.1]
GH31 (1): GYK47_04330 [QIC18684.1]
GH31+CBM32 (1): GYK47_05790 [QIC18868.1]
GH65 (1): GYK47_05060 [QIC18764.1]
GT2 (1): GYK47_05670 [QIC18854.1]
GT4 (3): GYK47_00435 [QIC18142.1]; GYK47_04485 [QIC18699.1]; GYK47_04490 [QIC18700.1]
GT26 (1): GYK47_00430 [QIC18141.1]
GT28 (1): GYK47_01125 (MurG) [QIC18235.1]
GT32 (1): GYK47_00440 [QIC18143.1]
GT51 (1): GYK47_04305 [QIC18680.1]
GT119 (2): GYK47_02400 [QIC18428.1]; GYK47_01015 [QIC18218.1]
CE9 (1): GYK47_05795 (NagA) [QIC18869.1]
CBM34+GH13 (1): GYK47_05065 [QIC18765.1]
CBM41+CBM41+GH13 (1): GYK47_04235 (PulA) [QIC18669.1]

The entry described above is Lactobacillus iners KY.